Glutathione biosynthesis in Stentor coeruleus

Class: Sulfur metabolism. Proteins placed by automatic annotation (unreviewed entries).

Sub-pathway: glutathione from L-cysteine and L-glutamate
Step 1 of 2: glutamate--cysteine ligase (EC 6.3.2.2). Genes: SteCoe_22250 (A0A1R2BMM6), SteCoe_20557 (A0A1R2BRL8)
  L-cysteine + L-glutamate + ATP = gamma-L-glutamyl-L-cysteine + ADP + phosphate + H(+) [RHEA:13285]
